MapMan bin: RNA processing > RNA modification > pseudouridylation > H/ACA small nucleolar ribonucleoprotein (snoRNP) RNA pseudouridylation complex > Nhp2/Naf1 non-core component
Species: Arabidopsis thaliana
Database: MapMan bin assignment (Mercator4 X4, Ensembl Plants 39)
Identifier: 16.7.2.1.4
Parent bin: RNA processing > RNA modification > pseudouridylation > H/ACA small nucleolar ribonucleoprotein (snoRNP) RNA pseudouridylation complex

Genes assigned to this bin (1):
- NAF1 (nuclear assembly factor 1)
